Adenosylcobalamin biosynthesis in Pseudoramibacter alactolyticus ATCC 23263

Class: Cofactor biosynthesis. Proteins placed by automatic annotation (unreviewed entries).

Sub-pathway: cob(II)yrinate a,c-diamide from sirohydrochlorin (anaerobic route)
Step 6 of 10: cobalt-precorrin-5B (C(1))-methyltransferase (EC 2.1.1.195). Genes: cbiD (HMP0721_1608, E6MI75)
  Co-precorrin-5B + S-adenosyl-L-methionine = Co-precorrin-6A + S-adenosyl-L-homocysteine [RHEA:26285]
Step 10 of 10: cobyrinate a,c-diamide synthase (glutamine-hydrolyzing) (EC 6.3.5.11). Genes: cbiA (HMP0721_1612, E6MI79)
  cob(II)yrinate + 2 L-glutamine + 2 ATP + 2 H2O = cob(II)yrinate a,c diamide + 2 L-glutamate + 2 ADP + 2 phosphate + 2 H(+) [RHEA:26289]

Sub-pathway: adenosylcobalamin from cob(II)yrinate a,c-diamide
Step 5 of 7: adenosylcobinamide-phosphate guanylyltransferase (EC 2.7.7.62); adenosylcobinamide kinase (EC 2.7.1.156). Genes: HMP0721_1590 (E6MI57)
  adenosylcob(III)inamide phosphate + GTP + H(+) = adenosylcob(III)inamide-GDP + diphosphate [RHEA:22712]
  adenosylcob(III)inamide + ATP = adenosylcob(III)inamide phosphate + ADP + H(+) [RHEA:15769]
  adenosylcob(III)inamide + GTP = adenosylcob(III)inamide phosphate + GDP + H(+) [RHEA:15765]
Step 7 of 7: adenosylcobinamide-GDP ribazoletransferase (EC 2.7.8.26). Genes: cobS (HMP0721_0941, E6MG08)
  alpha-ribazole 5'-phosphate + adenosylcob(III)inamide-GDP = adenosylcob(III)alamin 5'-phosphate + GMP + H(+) [RHEA:23560]
  alpha-ribazole + adenosylcob(III)inamide-GDP = adenosylcob(III)alamin + GMP + H(+) [RHEA:16049]

Not placed at a step:
Other members. Genes: cobD (HMP0721_1592, E6MI59), cobQ (HMP0721_1593, E6MI60), cobK (HMP0721_1594, E6MI61), cobJ (HMP0721_1595, E6MI62), cobM (HMP0721_1597, E6MI64), cbiT (HMP0721_1606, E6MI73), cbiE (HMP0721_1607, E6MI74), cobI (HMP0721_1609, E6MI76), cobH (HMP0721_1610, E6MI77), cbiN (HMP0721_1615, E6MI82), cbiM (HMP0721_1616, E6MI83)
